Ribosome - Ewingella americana
KEGG pathway eame03010
Organism: Ewingella americana (Prokaryotes > Bacteria > Enterobacteria > Ewingella)
The steps and any description are KEGG's general ones. This genome's genes are matched to them by orthology.
Only part of this genome's gene assignments is listed here.
Class: Genetic Information Processing > Translation

## Genes
rplA (GXP68_19800): large subunit ribosomal protein L1 [K02863]
rplJ (GXP68_19795): large subunit ribosomal protein L10 [K02864]
rplK (GXP68_19805): large subunit ribosomal protein L11 [K02867]
rplM (GXP68_18500): large subunit ribosomal protein L13 [K02871]
rplN (GXP68_01485): large subunit ribosomal protein L14 [K02874]
rplO (GXP68_01530): large subunit ribosomal protein L15 [K02876]
rplP (GXP68_01470): large subunit ribosomal protein L16 [K02878]
rplQ (GXP68_01565): large subunit ribosomal protein L17 [K02879]
rplR (GXP68_01515): large subunit ribosomal protein L18 [K02881]
rplS (GXP68_16640): large subunit ribosomal protein L19 [K02884]
rplB (GXP68_01450): large subunit ribosomal protein L2 [K02886]
rplT (GXP68_08255): large subunit ribosomal protein L20 [K02887]
rplU (GXP68_19265): large subunit ribosomal protein L21 [K02888]
rplV (GXP68_01460): large subunit ribosomal protein L22 [K02890]
rplW (GXP68_01445): large subunit ribosomal protein L23 [K02892]
rplX (GXP68_01490): large subunit ribosomal protein L24 [K02895]
rplY (GXP68_06950): large subunit ribosomal protein L25 [K02897]
rpmA (GXP68_19260): large subunit ribosomal protein L27 [K02899]
rpmB (GXP68_20855): large subunit ribosomal protein L28 [K02902]
rpmC (GXP68_01475): large subunit ribosomal protein L29 [K02904]
rplC (GXP68_01435): large subunit ribosomal protein L3 [K02906]
rpmD (GXP68_01525): large subunit ribosomal protein L30 [K02907]
rpmF (GXP68_07630): large subunit ribosomal protein L32 [K02911]
rpmG (GXP68_20850): large subunit ribosomal protein L33 [K02913]
rpmH (GXP68_21305): large subunit ribosomal protein L34 [K02914]
rpmI (GXP68_08250): large subunit ribosomal protein L35 [K02916]
rpmJ (GXP68_01540): large subunit ribosomal protein L36 [K02919]
rpmJ (GXP68_04720): large subunit ribosomal protein L36 [K02919]
rplD (GXP68_01440): large subunit ribosomal protein L4 [K02926]
rplE (GXP68_01495): large subunit ribosomal protein L5 [K02931]
rplF (GXP68_01510): large subunit ribosomal protein L6 [K02933]
rplL (GXP68_19790): large subunit ribosomal protein L7/L12 [K02935]
rplI (GXP68_19385): large subunit ribosomal protein L9 [K02939]
rpsA (GXP68_13700): small subunit ribosomal protein S1 [K02945]
rpsJ (GXP68_01430): small subunit ribosomal protein S10 [K02946]
rpsK (GXP68_01550): small subunit ribosomal protein S11 [K02948]
rpsL (GXP68_01395): small subunit ribosomal protein S12 [K02950]
rpsM (GXP68_01545): small subunit ribosomal protein S13 [K02952]
rpsN (GXP68_01500): small subunit ribosomal protein S14 [K02954]
rpsO (GXP68_19160): small subunit ribosomal protein S15 [K02956]
rpsP (GXP68_16655): small subunit ribosomal protein S16 [K02959]
rpsQ (GXP68_01480): small subunit ribosomal protein S17 [K02961]
rpsR (GXP68_19390): small subunit ribosomal protein S18 [K02963]
rpsS (GXP68_01455): small subunit ribosomal protein S19 [K02965]
rpsB (GXP68_03580): small subunit ribosomal protein S2 [K02967]
rpsT (GXP68_17695): small subunit ribosomal protein S20 [K02968]
rpsU (GXP68_02155): small subunit ribosomal protein S21 [K02970]
rpsC (GXP68_01465): small subunit ribosomal protein S3 [K02982]
rpsD (GXP68_01555): small subunit ribosomal protein S4 [K02986]
rpsE (GXP68_01520): small subunit ribosomal protein S5 [K02988]
rpsF (GXP68_19400): small subunit ribosomal protein S6 [K02990]
rpsG (GXP68_01400): small subunit ribosomal protein S7 [K02992]
rpsH (GXP68_01505): small subunit ribosomal protein S8 [K02994]
rpsI (GXP68_18495): small subunit ribosomal protein S9 [K02996]
